A KEGG organism pathway
Organism: Manduca sexta (tobacco hornworm) (Eukaryotes > Animals > Insects > Lepidoptera)
Genes are placed on KEGG's reference pathway by orthology. The organism may not use every step.

Interactions and regulation (reference wiring, genes placed by orthology)
* mio group (mio, Nup44A, Wdr24, Wdr59, Sec13) inhibits Iml1 group (Iml1, Nprl2, Nprl3, 115454929 [NPRL2]).
* Iml1 group inhibits RagA-B.
* RagA-B binds RagC-D.
* JhI-21 group (JhI-21, mnd, 119190876 [SLC7A5], 115449435 [SLC7A5], 115455399 [SLC7A5]) binds CD98hc/119188444 [SLC3A2].
* AMP activates 119188334 [PRKAA]/115452518 [PRKAA].
* 119188334 [PRKAA]/115452518 [PRKAA] activates the complex of Tsc1/gig + TBC1d7 by phosphorylation.
* 119188334 [PRKAA]/115452518 [PRKAA] inhibits mTor/TOR1 by phosphorylation.
* The complex of Tsc1/gig + TBC1d7 inhibits Rheb/119192947 [RHEB].
* Rheb/119192947 [RHEB] activates mTor/TOR1.
* mTor/TOR1 binds Lst8, raptor and Tti1.
* mTor/TOR1 activates CLIP-190, Lpin and S6k by phosphorylation.
* mTor/TOR1 inhibits Atg1 by phosphorylation.
* S6k activates eIF4B and RpS6 by phosphorylation.
* The complex of 119191242 [STK11]/119188506 [STK11]/115441083 [STK11] + Stlk + Mo25 activates 119188334 [PRKAA]/115452518 [PRKAA] by phosphorylation.
* 115452706 [SLC38A9] activates Lamtor1 group (Lamtor1, Lamtor2, Lamtor3, Lamtor4, Lamtor5).
* Lamtor1 group activates the complex of RagA-B + RagC-D.
* The complex of RagA-B + RagC-D activates mTor/TOR1.
* Vha55 group (Vha55, Vha44, Vha26, Vha14-1, Vha13, VhaSFD, 115446150 [ATPeV1A], 115440877 [ATPeV1D], 115452727 [ATPeV1D]) activates Lamtor1 group.
* 115450832 [FNIP2] binds BHD.
* The complex of BHD + 115450832 [FNIP2] activates the complex of RagA-B + RagC-D.
* 115450082 [SKP2] inhibits RagA-B by ubiquitination.
* wg group (wg, Wnt6, Wnt2, Wnt10, 119192566 [WNT1], 115456302 [WNT1], 115447391 [WNT4], 115453617 [WNT5], 115456310 [WNT6], 119190270 [WNT6], 119192600 [WNT7], 115445080 [WNT11]) activates the complex of fz group (fz, fz4, fz2, 115452008 [FZD5_8], 115451965 [FZD9_10]) + arr/115445690 [LRP5_6].
* The complex of fz group + arr/115445690 [LRP5_6] activates dsh.
* dsh inhibits sgg.
* sgg activates the complex of Tsc1/gig + TBC1d7 by phosphorylation.
* fz group binds arr/115445690 [LRP5_6].
* IKKbeta inhibits the complex of Tsc1/gig + TBC1d7 by phosphorylation.
* Pten inhibits Phosphatidylinositol-3,4,5-trisphosphate by phosphorylation.
* Phosphatidylinositol-3,4,5-trisphosphate activates Pdk1.
* Pdk1 activates Akt by phosphorylation.
* Akt inhibits the complex of Tsc1/gig + TBC1d7 by phosphorylation.
* 115447806 [INS] group (115447806 [INS], 115447807 [INS], 115447808 [INS], 115447809 [INS], 115447810 [INS], 115447811 [INS], 115447813 [INS], 115447814 [INS], 115447816 [INS], 115447818 [INS], 115447819 [INS], 115456422 [INS], 115456431 [INS], 119189397 [INS], 115447817 [INS]) activates 115452173 [IGF1R]/115443779 [INSR].
* 115452173 [IGF1R]/115443779 [INSR] activates 119191275 [GRB2]/115440757 [GRB2]/119192575 [GRB2] and chico.
* 119191275 [GRB2]/115440757 [GRB2]/119192575 [GRB2] activates Sos.
* Sos activates Ras85D.
* Ras85D activates raf.
* raf activates Dsor1 by phosphorylation.
* Dsor1 activates rl by phosphorylation.
* rl activates S6kII by phosphorylation.
* rl inhibits the complex of Tsc1/gig + TBC1d7 by phosphorylation.
* S6kII inhibits the complex of Tsc1/gig + TBC1d7 by phosphorylation.
* chico activates Pi3K92E/Pi3K21B by phosphorylation.
* Pi3K92E/Pi3K21B activates Phosphatidylinositol-3,4,5-trisphosphate.
* Pi3K92E/Pi3K21B activates mTor/TOR1 by phosphorylation.
* mTor/TOR1 binds rictor.
* mTor/TOR1 activates Rho1 and Pkc53E by phosphorylation.
* rictor binds Sin1.
* S6k inhibits chico by phosphorylation.

Genes
* 119190876: Y+L amino acid transporter 1-like [K13780]
* 115449435: Y+L amino acid transporter 2 [K13780]
* 115455399: Y+L amino acid transporter 1 [K13780]
* JhI-21 (115451919): large neutral amino acids transporter small subunit 2 isoform X1 [K13780]
* mnd (115451929): large neutral amino acids transporter small subunit 1 [K13780]
* 119188444: uncharacterized protein LOC119188444 [K06519]
* CD98hc (115453181): uncharacterized protein LOC115453181 isoform X1 [K06519]
* 115452706: sodium-coupled neutral amino acid transporter 9 [K14995]
* 115446150: LOW QUALITY PROTEIN: V-type proton ATPase catalytic subunit A [K02145; EC 7.1.2.2]
* Vha55 (115452104): V-type proton ATPase subunit B [K02147]
* Vha44 (115449278): V-type proton ATPase subunit C [K02148]
* 115440877: LOW QUALITY PROTEIN: V-type proton ATPase subunit D-like [K02149]
* 115452727: V-type proton ATPase subunit D [K02149]
* Vha26 (115448230): V-type proton ATPase subunit E [K02150]
* Vha14-1 (115443493): V-type proton ATPase subunit F [K02151]
* Vha13 (115445306): V-type proton ATPase subunit G [K02152]
* VhaSFD (115455795): V-type proton ATPase subunit H isoform X1 [K02144]
* Lamtor1 (115455565): ragulator complex protein LAMTOR1 [K20397]
* Lamtor2 (115452383): ragulator complex protein LAMTOR2 homolog [K20398]
* Lamtor3 (115443845): ragulator complex protein LAMTOR3 homolog [K04370]
* Lamtor4 (115447646): ragulator complex protein LAMTOR4 homolog [K20399]
* Lamtor5 (115445361): ragulator complex protein LAMTOR5 [K16344]
* BHD (115441185): folliculin isoform X2 [K09594]
* 115450832: folliculin-interacting protein 2 isoform X1 [K20401]
* RagA-B (115446989): ras-related GTP-binding protein A [K16185]
* RagC-D (115444984): ras-related GTP-binding protein C [K16186]
* mio (115447539): GATOR complex protein MIOS isoform X1 [K20407]
* Nup44A (115451806): nucleoporin SEH1 [K14299]
* Wdr24 (115447540): LOW QUALITY PROTEIN: GATOR complex protein WDR24 [K20408]
* Wdr59 (115448261): LOW QUALITY PROTEIN: GATOR complex protein WDR59 [K20409]
* Sec13 (115448346): LOW QUALITY PROTEIN: protein SEC13 homolog [K14004]
* Iml1 (115443472): GATOR complex protein Iml1 isoform X1 [K20404]
* 115454929: GATOR complex protein NPRL2 [K20405]
* Nprl2 (115445251): GATOR complex protein NPRL2 [K20405]
* Nprl3 (115452341): GATOR complex protein NPRL3 isoform X2 [K20406]
* 115450082: F-box/LRR-repeat protein 7 isoform X1 [K03875]
* raptor (115448755): protein raptor homolog isoform X1 [K07204]
* mTor (115444377): serine/threonine-protein kinase mTOR [K07203; EC 2.7.11.1]
* TOR1 (115444378): serine/threonine-protein kinase mTOR [K07203; EC 2.7.11.1]
* Lst8 (115439846): target of rapamycin complex subunit lst8 isoform X1 [K08266]
* Tti1 (115440174): TELO2-interacting protein 1 homolog [K20403]
* CLIP-190 (115445150): restin homolog isoform X1 [K10421]
* Lpin (115444956): phosphatidate phosphatase LPIN3 isoform X1 [K15728; EC 3.1.3.4]
* Atg1 (115445191): serine/threonine-protein kinase unc-51 [K08269; EC 2.7.11.1]
* 115455235: eukaryotic translation initiation factor 4E-like isoform X1 [K03259]
* 115452435: eukaryotic translation initiation factor 4E1 [K03259]
* eIF4EHP (115446953): eukaryotic translation initiation factor 4E type 2 [K03259]
* S6k (115443136): LOW QUALITY PROTEIN: ribosomal protein S6 kinase beta-2 [K04688; EC 2.7.11.1]
* eIF4B (115447767): eukaryotic translation initiation factor 3 subunit A isoform X1 [K03258]
* RpS6 (115446780): LOW QUALITY PROTEIN: 40S ribosomal protein S6 [K02991]
* Stlk (115444714): STE20-related kinase adapter protein alpha [K08271]
* 119191242: serine/threonine-protein kinase STK11-like [K07298; EC 2.7.11.1]
* 119188506: LOW QUALITY PROTEIN: serine/threonine-protein kinase STK11-like [K07298; EC 2.7.11.1]
* 115441083: LOW QUALITY PROTEIN: serine/threonine-protein kinase STK11 [K07298; EC 2.7.11.1]
* Mo25 (115451292): protein Mo25 [K08272]
* 119188334: LOW QUALITY PROTEIN: 5'-AMP-activated protein kinase catalytic subunit alpha-2-like [K07198; EC 2.7.11.31]
* 115452518: LOW QUALITY PROTEIN: 5'-AMP-activated protein kinase catalytic subunit alpha-2 [K07198; EC 2.7.11.31]
* Tsc1 (115453427): LOW QUALITY PROTEIN: hamartin [K07206]
* gig (115448768): tuberin isoform X1 [K07207]
* TBC1d7 (115447793): TBC1 domain family member 7 [K20396]
* 119192947: GTP-binding protein Rheb homolog [K07208]
* Rheb (115444882): GTP-binding protein Rheb homolog [K07208]
* 119192566: protein wingless [K03209]
* wg (115456297): protein wingless [K03209]
* 115456302: LOW QUALITY PROTEIN: protein Wnt-1 [K03209]
* 115447391: protein Wnt-1 [K00408]
* 115453617: protein Wnt-5b [K00444]
* 115456310: protein Wnt-6 [K00445]
* 119190270: protein Wnt-1-like [K00445]
* Wnt6 (119190271): protein Wnt-6-like [K00445]
* 119192600: protein Wnt-7b-like [K00572]
* Wnt2 (115455953): protein Wnt-7b isoform X1 [K00572]
* Wnt10 (115456306): protein Wnt-10b [K01357]
* 115445080: protein Wnt-11b [K01384]
* fz (115441018): frizzled-7 [K02432]
* fz4 (115446708): frizzled-4 [K02354]
* 115452008: LOW QUALITY PROTEIN: frizzled-2 [K02375]
* fz2 (119189377): frizzled-2-like [K02375]
* 115451965: frizzled-10 [K02842]
* arr (119190189): LOW QUALITY PROTEIN: low-density lipoprotein receptor-related protein 6-like [K03068]
* 115445690: low-density lipoprotein receptor-related protein 6 [K03068]
* dsh (115451932): segment polarity protein dishevelled [K02353]
* sgg (115442364): glycogen synthase kinase-3 beta isoform X1 [K03083; EC 2.7.11.26]
* IKKbeta (115450784): inhibitor of nuclear factor kappa-B kinase subunit alpha [K07209; EC 2.7.11.10]
* 115447806: bombyxin-related peptide A-like [K04526]
* 115447807: bombyxin-related peptide B-like [K04526]
* 115447808: bombyxin-related peptide B-like [K04526]
* 115447809: bombyxin-related peptide B-like [K04526]
* 115447810: bombyxin-related peptide B-like [K04526]
* 115447811: bombyxin-related peptide B-like [K04526]
* 115447813: bombyxin-related peptide B-like [K04526]
* 115447814: bombyxin-related peptide A [K04526]
* 115447816: bombyxin-related peptide A [K04526]
* 115447818: bombyxin-related peptide A-like [K04526]
* 115447819: bombyxin-related peptide A-like [K04526]
* 115456422: uncharacterized protein LOC115456422 isoform X2 [K04526]
* 115456431: insulin-related peptide 2 [K04526]
* 119189397: bombyxin-related peptide B-like [K04526]
* 115447817: bombyxin-related peptide A [K04526]
* 115443779: insulin receptor [K04527; EC 2.7.10.1]
* 115452173: insulin-like growth factor 1 receptor [K05087; EC 2.7.10.1]
* 119191275: growth factor receptor-bound protein 2 [K04364]
* 115440757: growth factor receptor-bound protein 2 [K04364]
* 119192575: growth factor receptor-bound protein 2-like [K04364]
* Sos (115456170): protein son of sevenless isoform X1 [K03099]
* Ras85D (115444766): GTPase HRas [K07827]
* raf (115448399): raf homolog serine/threonine-protein kinase Raf [K04365; EC 2.7.11.1]
* Dsor1 (115446913): dual specificity mitogen-activated protein kinase kinase dSOR1 isoform X1 [K04368; EC 2.7.12.2]
* rl (115442325): mitogen-activated protein kinase 1 [K04371; EC 2.7.11.24]
* S6kII (115445645): LOW QUALITY PROTEIN: ribosomal protein S6 kinase 2 beta [K04373; EC 2.7.11.1]
* chico (115441776): insulin receptor substrate 1 [K16172]
* Pi3K21B (115453059): phosphatidylinositol 3-kinase regulatory subunit gamma [K02649]
* Pi3K92E (115451258): phosphatidylinositol 4,5-bisphosphate 3-kinase catalytic subunit delta isoform [K00922; EC 2.7.1.153]
* Pten (115441808): phosphatidylinositol 3,4,5-trisphosphate 3-phosphatase and dual-specificity protein phosphatase PTEN isoform X3 [K01110; EC 3.1.3.16, 3.1.3.48, 3.1.3.67]
* Pdk1 (115451287): 3-phosphoinositide-dependent protein kinase 1 isoform X1 [K06276; EC 2.7.11.1]
* Akt (115446149): RAC serine/threonine-protein kinase [K04456; EC 2.7.11.1]
* Sin1 (115453558): stress-activated map kinase-interacting protein 1 [K20410]
* rictor (115442522): rapamycin-insensitive companion of mTOR isoform X1 [K08267]
* Rho1 (115444587): ras-like GTP-binding protein Rho1 isoform X1 [K04513]
* Pkc53E (115442801): protein kinase C, brain isozyme isoform X1 [K02677; EC 2.7.11.13]

The pathway described above: mTOR signaling pathway - Manduca sexta (tobacco hornworm)
KEGG pathway msex04150
Class: Environmental Information Processing > Signal transduction
